Disease: Methylmalonyl-CoA Epimerase Deficiency
Species: Mus musculus
Database: Rat Genome Database disease ontology annotations
Identifier: DOID:9000454
Synonyms: MCEE-RELATED CONDITION; METHYLMALONIC ACIDEMIA DUE TO METHYLMALONYL-COA EPIMERASE DEFICIENCY; Methylmalonyl-CoA Racemase Deficiency
Parent terms: is a amino acid metabolic disorder
Evidence codes: ISO sequence orthology

Genes annotated directly (1):
- Mcee (methylmalonyl CoA epimerase): ISO from CTD; ISO from OMIM; ISO from ClinVar PMID:16697227
